Organism: Sediminibacillus dalangtanensis DP4-553-S, genome GCF_017792025.1 (Bacilli); 11 of 16 orthologous groups of one pathway present.

- RsmA, 16S rRNA A1518 and A1519 N6-dimethyltransferase RsmA/KsgA/DIM1 (COG0030; EC 2.1.1.182): ERJ70_RS19490 (WP_209366363.1, 296 aa)
- RsmB, 16S rRNA C967 or C1407 C5-methylase, RsmB/RsmF family (COG0144; EC 2.1.1.176): ERJ70_RS08730 (WP_209368660.1, 448 aa)
- RsmC, 16S rRNA G1207 or 23S rRNA G1835 methylase RsmC/RlmG (COG2813; EC 2.1.1.172;EC 2.1.1.174): ERJ70_RS00070 (WP_209366421.1, 200 aa)
- RsmD, 16S rRNA G966 N2-methylase RsmD (COG0742; EC 2.1.1.171): ERJ70_RS08415 (WP_209368574.1, 186 aa)
- RsmE, 16S rRNA U1498 N3-methylase RsmE (COG1385; EC 2.1.1.193): ERJ70_RS11645 (WP_209365039.1, 251 aa)
- RsmG, 16S rRNA G527 N7-methylase RsmG (COG0357; EC 2.1.1.170): ERJ70_RS19155 (WP_209366313.1, 238 aa)
- RmsH, 16S rRNA C1402 N4-methylase RsmH (COG0275; EC 2.1.1.199): ERJ70_RS08485 (WP_209368596.1, 326 aa), ERJ70_RS13115 (WP_309506996.1, 188 aa)
- RsmI, 16S rRNA C1402 (ribose-2'-O) methylase RsmI (COG0313; EC 2.1.1.198): ERJ70_RS19460 (WP_209366358.1, 289 aa)
- RimM, 16S rRNA maturation factor RimM (COG0806): ERJ70_RS08865 (WP_209368696.1, 172 aa)
- RsuA, 16S rRNA U516 or 23S rRNA U2605 pseudouridylate synthase RsuA (COG1187; EC 5.4.99.19): ERJ70_RS10610 (WP_209364870.1, 246 aa), ERJ70_RS13060 (WP_209365276.1, 240 aa)
- YbeY, 16S rRNA maturation RNase YbeY (COG0319): ERJ70_RS11580 (WP_209365031.1, 155 aa)
Not found in this genome: IMP4 (COG2136), Nop10 (COG2260), Tsr3 (COG2042), GAR1 (COG3277), RlmE (COG0293)

Pathway or system: 16S rRNA modification.
